Pathway: Teichoic acid biosynthesis - Neisseria gonorrhoeae NCCP11945
KEGG pathway ngk00552
Organism: Neisseria gonorrhoeae NCCP11945 (Prokaryotes > Bacteria > Betaproteobacteria > Neisseria)
The steps and any description are KEGG's general ones. This genome's genes are matched to them by orthology.
Class: Metabolism > Glycan biosynthesis and metabolism

[Reactions]
di-trans,poly-cis-Undecaprenyl diphosphate => di-trans,poly-cis-Undecaprenyl phosphate. di-trans,poly-cis-Undecaprenyl diphosphate + H2O <=> di-trans,poly-cis-Undecaprenyl phosphate + Orthophosphate (R05627, EC 3.6.1.27). Catalysed by undecaprenyl-diphosphatase: NGK_1837.
UDP-N-acetyl-alpha-D-glucosamine => UDP-2-acetamido-4-dehydro-2,6-dideoxyglucose. UDP-N-acetyl-alpha-D-glucosamine <=> UDP-2-acetamido-4-dehydro-2,6-dideoxyglucose + H2O (R10266, EC 4.2.1.135). Catalysed by UDP-N-acetylglucosamine 4,6-dehydratase: NGK_0121.
